# Lipid metabolism > lipid degradation > phospholipase activities > phospholipase A1 activities > phosphatidylglycerol lipase (PLIP1)

Organism: Tarenaya hassleriana
Source: MapMan bin assignment (PLAZA 5.0)

Genes assigned to this bin (6):
- THA.LOC104827671
- THA.LOC104825944
- THA.LOC104801300
- THA.LOC104825945
- THA.LOC104827627
- THA.LOC104802066

Identifier: 5.7.2.1.3
Parent bin: Lipid metabolism > lipid degradation > phospholipase activities > phospholipase A1 activities
